# Cell wall organisation > hemicellulose > xyloglucan > modification and degradation > alpha-L-fucosidase (FXG)

Organism: Triticum dicoccoides
Source: MapMan bin assignment (PLAZA 5.0)

Genes assigned to this bin (2):
- TRIDC2AG024600
- TRIDC2BG028400

Identifier: 21.2.1.2.7
Parent bin: Cell wall organisation > hemicellulose > xyloglucan > modification and degradation
